Target: Chic2
Organism: Mus musculus (translated from human by orthology)
Identifier: Q9D9G3
Protein name: Cysteine-rich hydrophobic domain-containing protein 2

Regulation collected from pathway and interaction resources:
Ar (Androgen receptor) regulates transcription of Chic2 [HTRIdb; PMID 20610535]
Foxp3 (Forkhead box protein P3) regulates transcription of Chic2 [HTRIdb; PMID 20554955]
Binding partners, no direction known: Catsper1 [HPRD, HuRI, IntAct, SPIKE; PMID 16189514, 32296183]; Cdr2 [HuRI, IntAct; PMID 25416956, 30886144, 32296183]; Hoxa1 [HPRD, HuRI, IntAct, SPIKE; PMID 16189514, 32296183]; Krtap10-10 [HuRI, IntAct; PMID 25416956, 32296183]; Krtap10-20 [HuRI, IntAct; PMID 25416956, 32296183]; Krtap10-21 [HuRI, IntAct; PMID 25416956, 32296183]; Krtap10-22 [HuRI, IntAct; PMID 25416956, 32296183]; Krtap10-23 [HuRI, IntAct; PMID 25416956, 32296183]; Krtap10-24 [HuRI, IntAct; PMID 25416956, 32296183]; Krtap10-25 [HuRI, IntAct; PMID 25416956, 32296183]; Krtap10-26 [HuRI, IntAct; PMID 25416956, 32296183]; Krtap10-27 [HuRI, IntAct; PMID 25416956, 32296183]; Krtap10-28 [HuRI, IntAct; PMID 25416956, 32296183]; Krtap10-29 [HuRI, IntAct; PMID 25416956, 32296183]; Krtap10-30 [HuRI, IntAct; PMID 25416956, 32296183]; Krtap10-31 [HuRI, IntAct; PMID 25416956, 32296183]; Krtap10-32 [HuRI, IntAct; PMID 25416956, 32296183]; Krtap10-33 [HuRI, IntAct; PMID 25416956, 32296183]; Krtap10-34 [HuRI, IntAct; PMID 25416956, 32296183]; Krtap10-4 [HuRI, IntAct; PMID 25416956, 32296183]; Krtap4-2 [HPRD, SPIKE; PMID 16189514, 16713569]; Krtap4-24 [HPRD, SPIKE; PMID 16189514, 16713569]; Krtap4-25 [HPRD, SPIKE; PMID 16189514, 16713569]; Krtap4-7 [HPRD, SPIKE; PMID 16189514, 16713569]; Krtap5-20 [HuRI, IntAct; PMID 25416956, 32296183]; Krtap5-21 [HuRI, IntAct; PMID 25416956, 32296183]; Krtap5-24 [HuRI, IntAct; PMID 25416956, 32296183]; Krtap5-25 [HuRI, IntAct; PMID 25416956, 32296183]; Krtap5-4 [HuRI, IntAct; PMID 25416956, 32296183]; Krtap5-5 [HuRI, IntAct; PMID 25416956, 32296183]
Binding partners, no direction known: Mdfi [HPRD, SPIKE; PMID 16189514, 16713569]; Otx1 [HPRD, HuRI, IntAct, SPIKE; PMID 16189514, 32296183]; Plekhf2 [HPRD, IntAct, SPIKE; PMID 16189514, 19060904]; Top3b [HPRD, SPIKE; PMID 16189514]; U2af2 [HPRD, SPIKE; PMID 16189514, 16713569]